Vesicle trafficking > post-Golgi trafficking > vacuolar protein sorting > regulatory factor (COV1)
Triticum aestivum, MapMan bin assignment (PLAZA 5.0)

Identifier: 22.3.3.3
Parent bin: Vesicle trafficking > post-Golgi trafficking > vacuolar protein sorting

Genes assigned to this bin (9):
- LOC123057261 (protein LIKE COV 2)
- LOC123062730 (protein LIKE COV 2)
- LOC123063967 (protein LIKE COV 1)
- LOC123071548 (protein LIKE COV 2)
- LOC123079886 (protein LIKE COV 2)
- LOC123134722 (protein LIKE COV 2)
- LOC123141369 (protein LIKE COV 1)
- LOC123182145 (protein LIKE COV 2)
- LOC123182722 (protein LIKE COV 1)
